Type V secretion system in Halotia branconii CENA392

Genome GCF_029953635.1 (Cyanobacteriota); 2 of 4 orthologous groups present.

- FhaC, Two-partner (type Vb) secretion system  protein, HlyB/FhaC/ShlB/HecB family (COG2831): QI031_RS03035 (WP_281483751.1, 587 aa), QI031_RS10345 (WP_281485086.1, 594 aa), QI031_RS20805 (WP_281481547.1, 585 aa), QI031_RS28230 (WP_281482871.1, 605 aa), QI031_RS30320 (WP_281486298.1, 579 aa)
- TamB, Autotransporter translocation and assembly protein TamB (COG2911): QI031_RS08355 (WP_281484724.1, 1899 aa), QI031_RS15680 (WP_281480592.1, 1866 aa)
Not found in this genome: Hia (COG5295), EstA (COG5571)
